Pathway: Lysine degradation - Pieris rapae (cabbage white)
KEGG pathway prap00310
Organism: Pieris rapae (cabbage white) (Eukaryotes > Animals > Insects > Lepidoptera)
Derived from the reference map by orthology, which does not show that the pathway is active here.
Class: Metabolism > Amino acid metabolism

## Lysine degradation, lysine => saccharopine => acetoacetyl-CoA (module M00032, complete in this genome)
Step 1: L-Lysine => N6-(L-1,3-Dicarboxypropyl)-L-lysine. N6-(L-1,3-Dicarboxypropyl)-L-lysine + NADP+ + H2O <=> L-Lysine + 2-Oxoglutarate + NADPH + H+ (R00716, EC 1.5.1.8). Catalysed by alpha-aminoadipic semialdehyde synthase: LKRSDH (111001125).
Step 2: N6-(L-1,3-Dicarboxypropyl)-L-lysine <=> L-2-Aminoadipate 6-semialdehyde. N6-(L-1,3-Dicarboxypropyl)-L-lysine + NAD+ + H2O <=> L-Glutamate + L-2-Aminoadipate 6-semialdehyde + NADH + H+ (R02313, EC 1.5.1.9). Catalysed by alpha-aminoadipic semialdehyde synthase: LKRSDH.
Step 3: L-2-Aminoadipate 6-semialdehyde => L-2-Aminoadipate. L-2-Aminoadipate 6-semialdehyde + NAD+ + H2O <=> L-2-Aminoadipate + NADH + H+ (R03102, EC 1.2.1.31). Catalysed by aldehyde dehydrogenase family 7 member A1: Aldh7A1 (110996914). Alternatively: L-2-Aminoadipate 6-semialdehyde + NADP+ + H2O <=> L-2-Aminoadipate + NADPH + H+ (R03103, EC 1.2.1.31). Catalysed by aldehyde dehydrogenase family 7 member A1: Aldh7A1.
Step 4: L-2-Aminoadipate <=> 2-Oxoadipate. L-2-Aminoadipate + 2-Oxoglutarate <=> 2-Oxoadipate + L-Glutamate (R01939, EC 2.6.1.39). Catalysed by kynurenine/2-aminoadipate aminotransferase: 110992721.
Step 5: 2-Oxoadipate + Enzyme N6-(lipoyl)lysine => [Dihydrolipoyllysine-residue succinyltransferase] S-glutaryldihydrolipoyllysine. 2-Oxoadipate + Enzyme N6-(lipoyl)lysine <=> [Dihydrolipoyllysine-residue succinyltransferase] S-glutaryldihydrolipoyllysine + CO2 (R01940, EC 1.2.4.-). Catalysed by 2-oxoadipate dehydrogenase E1 component: 110995686. Alternatively: 2-Oxoadipate + Thiamin diphosphate <=> 4-Carboxy-1-hydroxybutyryl-ThPP + CO2 (R13166, EC 1.2.4.-). Catalysed by 2-oxoadipate dehydrogenase E1 component: 110995686. Then: 4-Carboxy-1-hydroxybutyryl-ThPP + Enzyme N6-(lipoyl)lysine <=> [Dihydrolipoyllysine-residue succinyltransferase] S-glutaryldihydrolipoyllysine + Thiamin diphosphate (R13167, EC 1.2.4.-). Catalysed by 2-oxoadipate dehydrogenase E1 component: 110995686.
Step 6: [Dihydrolipoyllysine-residue succinyltransferase] S-glutaryldihydrolipoyllysine => Glutaryl-CoA. Glutaryl-CoA + Enzyme N6-(dihydrolipoyl)lysine <=> CoA + [Dihydrolipoyllysine-residue succinyltransferase] S-glutaryldihydrolipoyllysine (R02571, EC 2.3.1.61). Catalysed by 2-oxoglutarate dehydrogenase E2 component (dihydrolipoamide succinyltransferase): 111001780, 110992011.
Alternative to steps 5-6: 2-Oxoadipate => Glutaryl-CoA. 2-Oxoadipate + CoA + NAD+ <=> Glutaryl-CoA + CO2 + NADH + H+ (R01933, EC 1.2.1.-). Catalysed by dihydrolipoyl dehydrogenase: DLDH (110996740); 2-oxoglutarate dehydrogenase E2 component (dihydrolipoamide succinyltransferase): 111001780, 110992011; 2-oxoadipate dehydrogenase E1 component: 110995686.
Step 7: New starting compound: Enzyme N6-(dihydrolipoyl)lysine => Enzyme N6-(lipoyl)lysine. Enzyme N6-(dihydrolipoyl)lysine + NAD+ <=> Enzyme N6-(lipoyl)lysine + NADH + H+ (R07618, EC 1.8.1.4). Catalysed by dihydrolipoyl dehydrogenase: DLDH.
Step 8: From the product of step 6: Glutaryl-CoA => Crotonoyl-CoA. Glutaryl-CoA + Electron-transferring flavoprotein <=> Crotonoyl-CoA + Reduced electron-transferring flavoprotein + CO2 (R02488, EC 1.3.8.6). Catalysed by glutaryl-CoA dehydrogenase: 111003423.
Step 9: Crotonoyl-CoA => (S)-3-Hydroxybutanoyl-CoA. (S)-3-Hydroxybutanoyl-CoA <=> Crotonoyl-CoA + H2O (R03026, EC 4.2.1.17). Catalysed by enoyl-CoA hydratase: Echs1 (110994734); enoyl-CoA hydratase / long-chain 3-hydroxyacyl-CoA dehydrogenase: Mtpalpha (110999633).
Step 10: (S)-3-Hydroxybutanoyl-CoA <=> Acetoacetyl-CoA. (S)-3-Hydroxybutanoyl-CoA + NAD+ <=> Acetoacetyl-CoA + NADH + H+ (R01975, EC 1.1.1.35). Catalysed by 3-hydroxyacyl-CoA dehydrogenase: 110999114, 110999115.

## Further reactions
Acetoacetyl-CoA => Acetyl-CoA. 2 Acetyl-CoA <=> CoA + Acetoacetyl-CoA (R00238, EC 2.3.1.9). Catalysed by acetyl-CoA C-acetyltransferase: 110998281, Acat1 (110999309).
Protein lysine => Procollagen 5-hydroxy-L-lysine. Protein lysine + 2-Oxoglutarate + Oxygen <=> Procollagen 5-hydroxy-L-lysine + Succinate + CO2 (R03376, EC 1.14.11.4). Catalysed by procollagen-lysine,2-oxoglutarate 5-dioxygenase, invertebrate: Plod (110995385).
Procollagen 5-hydroxy-L-lysine => 5-(D-Galactosyloxy)-L-lysine-procollagen. UDP-alpha-D-galactose + Procollagen 5-hydroxy-L-lysine <=> UDP + 5-(D-Galactosyloxy)-L-lysine-procollagen (R03380, EC 2.4.1.50). Catalysed by collagen beta-1,O-galactosyltransferase: Cap-d3 (110998157).
L-Hydroxylysine => 5-Phosphooxy-L-lysine. GTP + L-Hydroxylysine <=> GDP + 5-Phosphooxy-L-lysine (R03378, EC 2.7.1.81). Catalysed by hydroxylysine kinase: 111001363.
Protein lysine => Protein N6-methyl-L-lysine. Protein lysine + S-Adenosyl-L-methionine <=> Protein N6-methyl-L-lysine + S-Adenosyl-L-homocysteine (R03875, EC 2.1.1.354, 2.1.1.355, 2.1.1.356, 2.1.1.357, 2.1.1.359, 2.1.1.360, 2.1.1.361, 2.1.1.367). Catalysed by [histone H3]-lysine9 N-methyltransferase (ecotropic virus integration site 1 protein): 111003498; [histone H3]-lysine4 N-trimethyltransferase ASH1L: ash1 (111004449); [histone H3]-lysine4 N-trimethyltransferase MLL1: trx (110992468); [histone H3]-lysine4 N-trimethyltransferase MLL3: 110995177; [histone H3]-lysine4 N-trimethyltransferase MLL5: upSET (111003219); [histone H3]-lysine9 N-trimethyltransferase SUV39H: Eif2g (110998277); [histone H3]-lysine9 N-trimethyltransferase EHMT: G9a (110991822); [histone H3]-lysine4 N-trimethyltransferase SETD1: Set1 (111004408); [histone H3]-lysine36 N-trimethyltransferase: Set2 (110997817); [histone H3]-lysine4/36 N-trimethyltransferase SMYD: Smyd3 (111000686); [histone H3]-lysine79 N-trimethyltransferase: gpp (110994938); [histone H4]-lysine20 N-methyltransferase SETD8: Set8 (111004357); [histone H3]-lysine27 N-trimethyltransferase EZH2: E(z) (110995414); [histone H3]-lysine36 N-dimethyltransferase NSD1: 110998921.
Protein N6-methyl-L-lysine => Protein N6,N6-dimethyl-L-lysine. S-Adenosyl-L-methionine + Protein N6-methyl-L-lysine <=> S-Adenosyl-L-homocysteine + Protein N6,N6-dimethyl-L-lysine (R04866, EC 2.1.1.354, 2.1.1.355, 2.1.1.356, 2.1.1.357, 2.1.1.359, 2.1.1.360, 2.1.1.362). Catalysed by [histone H3]-lysine4 N-trimethyltransferase ASH1L: ash1; [histone H3]-lysine4 N-trimethyltransferase MLL1: trx; [histone H3]-lysine4 N-trimethyltransferase MLL3: 110995177; [histone H3]-lysine4 N-trimethyltransferase MLL5: upSET; [histone H3]-lysine9 N-trimethyltransferase SUV39H: Eif2g; [histone H3]-lysine9 N-trimethyltransferase EHMT: G9a; [histone H3]-lysine4 N-trimethyltransferase SETD1: Set1; [histone H3]-lysine36 N-trimethyltransferase: Set2; [histone H3]-lysine4/36 N-trimethyltransferase SMYD: Smyd3; [histone H3]-lysine79 N-trimethyltransferase: gpp; [histone H4]-N-methyl-L-lysine20 N-methyltransferase: Hmt4-20 (110992850); [histone H3]-lysine27 N-trimethyltransferase EZH2: E(z); [histone H3]-lysine36 N-dimethyltransferase NSD1: 110998921.
Protein N6,N6-dimethyl-L-lysine => Protein N6,N6,N6-trimethyl-L-lysine. S-Adenosyl-L-methionine + Protein N6,N6-dimethyl-L-lysine <=> S-Adenosyl-L-homocysteine + Protein N6,N6,N6-trimethyl-L-lysine (R04867, EC 2.1.1.354, 2.1.1.355, 2.1.1.356, 2.1.1.359, 2.1.1.360, 2.1.1.366). Catalysed by [histone H3]-lysine4 N-trimethyltransferase ASH1L: ash1; [histone H3]-lysine4 N-trimethyltransferase MLL1: trx; [histone H3]-lysine4 N-trimethyltransferase MLL3: 110995177; [histone H3]-lysine4 N-trimethyltransferase MLL5: upSET; [histone H3]-lysine9 N-trimethyltransferase SUV39H: Eif2g; [histone H3]-lysine9 N-trimethyltransferase EHMT: G9a; [histone H3]-N6,N6-dimethyl-lysine9 N-methyltransferase: egg (110997400), egg (123690471); [histone H3]-lysine4 N-trimethyltransferase SETD1: Set1; [histone H3]-lysine36 N-trimethyltransferase: Set2; [histone H3]-lysine4/36 N-trimethyltransferase SMYD: Smyd3; [histone H3]-lysine79 N-trimethyltransferase: gpp; [histone H3]-lysine27 N-trimethyltransferase EZH2: E(z); [histone H3]-lysine36 N-dimethyltransferase NSD1: 110998921.
N6,N6,N6-Trimethyl-L-lysine => (3S)-3-Hydroxy-N6,N6,N6-trimethyl-L-lysine. N6,N6,N6-Trimethyl-L-lysine + 2-Oxoglutarate + Oxygen <=> (3S)-3-Hydroxy-N6,N6,N6-trimethyl-L-lysine + Succinate + CO2 (R03451, EC 1.14.11.8). Catalysed by trimethyllysine dioxygenase: 110994512.
4-Trimethylammoniobutanal => 4-Trimethylammoniobutanoate. 4-Trimethylammoniobutanal + NAD+ + H2O <=> 4-Trimethylammoniobutanoate + NADH + H+ (R03283, EC 1.2.1.3). Catalysed by aldehyde dehydrogenase (NAD+): 111000584, 111003208, 111003209, 110992247, 110997655; aldehyde dehydrogenase family 7 member A1: Aldh7A1.
4-Trimethylammoniobutanoate => Carnitine. 4-Trimethylammoniobutanoate + 2-Oxoglutarate + Oxygen <=> Carnitine + Succinate + CO2 (R02397, EC 1.14.11.1). Catalysed by gamma-butyrobetaine dioxygenase: 110993693, Tmlh (110994511), 110994526.

## Modules complete in this genome
Lysine degradation, lysine => saccharopine => acetoacetyl-CoA (M00032)
